AMP biosynthesis via de novo pathway in Paraglaciecola mesophila

Class: Purine metabolism. Proteins placed by automatic annotation (unreviewed entries).

Sub-pathway: AMP from IMP
Step 1 of 2: adenylosuccinate synthase (EC 6.3.4.4). Genes: purA (FX988_02493, A0A857JLL5)
  IMP + L-aspartate + GTP = N(6)-(1,2-dicarboxyethyl)-AMP + GDP + phosphate + 2 H(+) [RHEA:15753]
Step 2 of 2: adenylosuccinate lyase (EC 4.3.2.2). Genes: FX988_00293 (A0A857JHD2)
  (2S)-2-[5-amino-1-(5-phospho-beta-D-ribosyl)imidazole-4-carboxamido]succinate = 5-amino-1-(5-phospho-beta-D-ribosyl)imidazole-4-carboxamide + fumarate [RHEA:23920]
  N(6)-(1,2-dicarboxyethyl)-AMP = fumarate + AMP [RHEA:16853]
